Serine biosynthesis in Methyloradius palustris Zm11

Genome GCF_019703875.1 (Betaproteobacteria); 3 of 4 orthologous groups present.

- SerC, Phosphoserine aminotransferase (COG1932; EC 2.6.1.52): ZMTM_RS05965 (WP_221765382.1, 360 aa)
  (1) O-phospho-L-serine + 2-oxoglutarate = 3-phosphooxypyruvate + L-glutamate. (2) 4-(phosphooxy)-L-threonine + 2-oxoglutarate = (R)-3-hydroxy-2-oxo-4-phosphooxybutanoate + L-glutamate
- SerB, Phosphoserine phosphatase (COG0560; EC 3.1.3.3): ZMTM_RS02395 (WP_221764747.1, 221 aa), ZMTM_RS09440 (WP_221763638.1, 287 aa)
  (1) O-phospho-L-serine + H2O = L-serine + phosphate. (2) O-phospho-D-serine + H2O = D-serine + phosphate
- GlyA, Glycine/serine hydroxymethyltransferase (COG0112; EC 2.1.2.1): ZMTM_RS08645 (WP_221763498.1, 415 aa)
  (6R)-5,10-methylene-5,6,7,8-tetrahydrofolate + glycine + H2O = (6S)-5,6,7,8-tetrahydrofolate + L-serine
Not found in this genome: SerA (COG0111)
